Nitrate reduction (assimilation) in Photobacterium jeanii

Class: Nitrogen metabolism. Proteins placed by automatic annotation (unreviewed entries).

Member: nitrite reductase (cytochrome; ammonia-forming) (EC 1.7.2.2). Genes: nrfA (A3K86_14245, A0A178KAU9)
  6 Fe(III)-[cytochrome c] + NH4(+) + 2 H2O = 6 Fe(II)-[cytochrome c] + nitrite + 8 H(+) [RHEA:13089]
Other members. Genes: A3K86_03565 (A0A178KL92)
